A KEGG organism pathway
Organism: Janibacter zhaoxuefangae G56
Derived from the reference map by orthology, which does not show that the pathway is active here.
Only part of this genome's gene assignments is listed here.

Reactions:
- L-Methionine => S-Adenosyl-L-methionine. Orthophosphate + Diphosphate + S-Adenosyl-L-methionine <=> ATP + L-Methionine + H2O (R00177, EC 2.5.1.6). Catalysed by S-adenosylmethionine synthetase: metK (ACQBAS_06995).

This pathway is Cysteine and methionine metabolism - Janibacter zhaoxuefangae G56.
KEGG pathway jza00270
Class: Metabolism > Amino acid metabolism

Cysteine and methionine are sulfur-containing amino acids. Cysteine is synthesized from serine through different pathways in different organism groups. In bacteria and plants, cysteine is converted from serine (via acetylserine) by transfer of hydrogen sulfide. In animals, methionine-derived homocysteine is used as sulfur source and its condensation product with serine (cystathionine) is converted to cysteine. Cysteine is metabolized to pyruvate in multiple routes. Methionine is an essential amino acid, which animals cannot synthesize. In bacteria and plants, methionine is synthesized from aspartate. S-Adenosylmethionine (SAM), synthesized from methionine and ATP, is a methyl group donor in many important transfer reactions including DNA methylation for regulation of gene expression. SAM may also be used to regenerate methionine in the methionine salvage pathway.
